Organism: Pseudidiomarina sediminum. Proteins placed by automatic annotation (unreviewed entries).

Sub-pathway: ppGpp from GDP
Step 1 of 1: guanosine-3',5'-bis(diphosphate) 3'-diphosphatase (EC 3.1.7.2). Genes: CWI80_09985 (A0A432Z2K6)
  guanosine 3',5'-bis(diphosphate) + H2O = GDP + diphosphate + H(+) [RHEA:14253]

Pathway: ppGpp biosynthesis (purine metabolism) in Pseudidiomarina sediminum.
